Phenylalanine metabolism - Clostridium asparagiforme
KEGG pathway casp00360
Organism: Clostridium asparagiforme (Prokaryotes > Bacteria > Clostridia > Enterocloster)
Derived from the reference map by orthology, which does not show that the pathway is active here.
Class: Metabolism > Amino acid metabolism

Reactions:
- Phenylacetic acid => Phenylacetyl-CoA. ATP + Phenylacetic acid + CoA <=> AMP + Diphosphate + Phenylacetyl-CoA (R02539, EC 6.2.1.30). Catalysed by phenylacetate-CoA ligase: NQ535_02920, NQ535_06305, NQ535_06320.
- trans-Cinnamate => Phenylpropanoate. Phenylpropanoate + NAD+ <=> trans-Cinnamate + NADH + H+ (R02252, EC 1.3.1.31). Catalysed by 2-enoate reductase: NQ535_05305, NQ535_08040.
- Phenylpyruvate <=> L-Phenylalanine. L-Phenylalanine + 2-Oxoglutarate <=> Phenylpyruvate + L-Glutamate (R00694, EC 2.6.1.1, 2.6.1.9). Catalysed by histidinol-phosphate aminotransferase: NQ535_13380; aspartate aminotransferase: NQ535_13375.
- D-Phenylalanine <=> Phenylpyruvate. D-Phenylalanine + 2-Oxoglutarate <=> Phenylpyruvate + D-Glutamate (R01582, EC 2.6.1.21). Catalysed by D-alanine transaminase: NQ535_07935.
- 2-Phenylacetamide => Phenylacetic acid. 2-Phenylacetamide + H2O <=> Phenylacetic acid + Ammonia (R02540, EC 3.5.1.4). Catalysed by amidase: NQ535_25340.
- Phenylethyl alcohol <=> Phenylacetaldehyde. Phenylethyl alcohol + NAD+ <=> Phenylacetaldehyde + NADH + H+ (R02611, EC 1.1.1.90). Catalysed by aryl-alcohol dehydrogenase: NQ535_04490.
